# Cell division > meiotic recombination > meiotic crossover > FIGL1-FLIP meiotic crossover regulator complex

Organism: Zea mays
Source: MapMan bin assignment (MapMan store resource 537)

Cell division > meiotic recombination > meiotic crossover > FIGL1-FLIP meiotic crossover regulator complex > ATPase component FIGL1 (1):
- LOC100193153 (uncharacterized LOC100193153)

Cell division > meiotic recombination > meiotic crossover > FIGL1-FLIP meiotic crossover regulator complex > component FLIP (1):
LOC103631706

Identifier: 13.3.5.5
Parent bin: Cell division > meiotic recombination > meiotic crossover
Child terms with annotated genes: Cell division > meiotic recombination > meiotic crossover > FIGL1-FLIP meiotic crossover regulator complex > ATPase component FIGL1 (1); Cell division > meiotic recombination > meiotic crossover > FIGL1-FLIP meiotic crossover regulator complex > component FLIP (1)
